# Photosynthesis > photophosphorylation > chlororespiration > NADH dehydrogenase-like (NDH) complex > lumen subcomplex L

Organism: Oryza sativa ssp. indica
Source: MapMan bin assignment (PLAZA 5.0)

Photosynthesis > photophosphorylation > chlororespiration > NADH dehydrogenase-like (NDH) complex > lumen subcomplex L > component PnsL2/PQL1 (1):
OsR498G0204173800.01

Photosynthesis > photophosphorylation > chlororespiration > NADH dehydrogenase-like (NDH) complex > lumen subcomplex L > component PnsL3/PQL2 (1):
OsR498G0713369300.01

Photosynthesis > photophosphorylation > chlororespiration > NADH dehydrogenase-like (NDH) complex > lumen subcomplex L > component PnsL5 (1):
OsR498G0509564300.01

Identifier: 1.1.8.1.4
Parent bin: Photosynthesis > photophosphorylation > chlororespiration > NADH dehydrogenase-like (NDH) complex
Child terms with annotated genes: Photosynthesis > photophosphorylation > chlororespiration > NADH dehydrogenase-like (NDH) complex > lumen subcomplex L > component PnsL2/PQL1 (1); Photosynthesis > photophosphorylation > chlororespiration > NADH dehydrogenase-like (NDH) complex > lumen subcomplex L > component PnsL3/PQL2 (1); Photosynthesis > photophosphorylation > chlororespiration > NADH dehydrogenase-like (NDH) complex > lumen subcomplex L > component PnsL5 (1)
